Methionine biosynthesis in Paludibaculum fermentans P105

Genome GCF_015277775.1 (Acidobacteriota); 8 of 10 orthologous groups present.

- ThrA, Homoserine dehydrogenase (COG0460; EC 1.1.1.3): IRI77_RS18120 (WP_194453436.1, 434 aa), IRI77_RS30155 (WP_194448667.1, 320 aa)
  (1) L-homoserine + NAD(+) = L-aspartate 4-semialdehyde + NADH + H(+). (2) L-homoserine + NADP(+) = L-aspartate 4-semialdehyde + NADPH + H(+)
- MetC, Cystathionine gamma-synthase (COG0626; EC 2.5.1.48): IRI77_RS21765 (WP_194447119.1, 420 aa), IRI77_RS31805 (WP_194448969.1, 381 aa), IRI77_RS35885 (WP_194449723.1, 393 aa), IRI77_RS36185 (WP_194449781.1, 379 aa)
  O-succinyl-L-homoserine + L-cysteine = L,L-cystathionine + succinate + H(+)
- MET2, Homoserine O-acetyltransferase (COG2021; EC 2.3.1.31): IRI77_RS10220 (WP_194451970.1, 373 aa), IRI77_RS25590 (WP_194447834.1, 331 aa)
  L-homoserine + acetyl-CoA = O-acetyl-L-homoserine + CoA
- MET17, O-acetylhomoserine sulfhydrylase (COG2873; EC 2.5.1.49): IRI77_RS01970 (WP_194450417.1, 433 aa)
  O-acetyl-L-homoserine + methanethiol = L-methionine + acetate + H(+)
- MetE, Methionine synthase II (cobalamin-independent) (COG0620; EC 2.1.1.14): IRI77_RS34245 (WP_194449418.1, 332 aa)
  5-methyltetrahydropteroyltri-L-glutamate + L-homocysteine = tetrahydropteroyltri-L-glutamate + L-methionine
- MetH1, Methionine synthase I (cobalamin-dependent), methyltransferase domain (COG0646; EC 2.1.1.13): IRI77_RS03675 (WP_194450731.1, 1185 aa), IRI77_RS06245 (WP_194451212.1, 626 aa), IRI77_RS18150 (WP_194453442.1, 294 aa)
  (6S)-5-methyl-5,6,7,8-tetrahydrofolate + L-homocysteine = (6S)-5,6,7,8-tetrahydrofolate + L-methionine
- MetH2, Methionine synthase I, cobalamin-binding domain (COG1410; EC 2.1.1.13): IRI77_RS03675 (WP_194450731.1, 1185 aa)
  (6S)-5-methyl-5,6,7,8-tetrahydrofolate + L-homocysteine = (6S)-5,6,7,8-tetrahydrofolate + L-methionine
- MetK, S-adenosylmethionine synthetase (COG0192; EC 2.5.1.6): IRI77_RS26360 (WP_194447981.1, 397 aa)
  L-methionine + ATP + H2O = S-adenosyl-L-methionine + phosphate + diphosphate
Not found in this genome: MetA (COG1897), MetK2 (COG1812)
